A KEGG organism pathway
Organism: Sphingomonas sinipercae (Prokaryotes > Bacteria > Alphaproteobacteria > Sphingomonas)
The steps and any description are KEGG's general ones. This genome's genes are matched to them by orthology.

Reactions
* Palmitoyl-CoA => 3-Dehydrosphinganine. Palmitoyl-CoA + L-Serine <=> 3-Dehydrosphinganine + CoA + CO2 (R01281, EC 2.3.1.50). Catalysed by serine palmitoyltransferase: G7078_00845.
* 3-Dehydrosphinganine => Oxidized ceramide. 3-Dehydrosphinganine + Acyl-CoA <=> Oxidized ceramide + CoA (R13552, EC 2.3.1.-). Catalysed by bacterial ceramide synthase: G7078_03465.
* Oxidized ceramide <=> Dihydroceramide (R13564, EC 1.-.-.-). Catalysed by ceramide reductase: G7078_00835.

Name of this pathway: Sphingolipid metabolism - Sphingomonas sinipercae
KEGG pathway ssin00600
Class: Metabolism > Lipid metabolism
